A KEGG organism pathway
Organism: Corynebacterium phocae (Prokaryotes > Bacteria > Actinomycetota > Corynebacterium)
The steps and any description are KEGG's general ones. This genome's genes are matched to them by orthology.

Genes
* CPHO_08895: ATP-dependent DNA helicase PcrA [K03657; EC 5.6.2.4]
* CPHO_09425: ATP-dependent DNA helicase [K03657; EC 5.6.2.4]
* CPHO_09440: DNA helicase II [K03657; EC 5.6.2.4]
* CPHO_08030: exodeoxyribonuclease VII large subunit [K03601; EC 3.1.11.6]
* CPHO_08035: hypothetical protein [K03602; EC 3.1.11.6]
* CPHO_07195: hypothetical protein [K03111]
* CPHO_11845: single-stranded DNA-binding protein [K03111]
* CPHO_04400: DNA polymerase III subunit alpha [K02337; EC 2.7.7.7]
* CPHO_00010: DNA polymerase III subunit beta [K02338; EC 2.7.7.7]
* CPHO_00965: hypothetical protein [K02343; EC 2.7.7.7]
* CPHO_03355: hypothetical protein [K02340; EC 2.7.7.7]
* CPHO_01245: DNA polymerase III subunit delta' [K02341; EC 2.7.7.7]
* CPHO_04440: DNA polymerase III subunit epsilon [K02342; EC 2.7.7.7]
* CPHO_09070: hypothetical protein [K02342; EC 2.7.7.7]
* CPHO_00995: hypothetical protein [K02342; EC 2.7.7.7]
* CPHO_06935: DNA polymerase III subunit epsilon [K02342; EC 2.7.7.7]
* CPHO_07385: DNA polymerase III subunit epsilon [K02342; EC 2.7.7.7]
* CPHO_07375: DNA ligase [K01972; EC 6.5.1.2]
* CPHO_03375: modification methylase [K06223; EC 2.1.1.72]
* CPHO_02880: hypothetical protein [K06223; EC 2.1.1.72]

Name of this pathway: Mismatch repair - Corynebacterium phocae
KEGG pathway cpho03430
Class: Genetic Information Processing > Replication and repair
